Organism: Vanilla planifolia
Source: MapMan bin assignment (PLAZA 5.0)

Genes assigned to this bin (1):
- HPP92_023784

MapMan bin: Coenzyme metabolism > molybdenum cofactor biosynthesis > precursor Z biosynthesis > cyclic pyranopterin monophosphate synthase (CNX2)
Identifier: 7.1.1.1
Parent bin: Coenzyme metabolism > molybdenum cofactor biosynthesis > precursor Z biosynthesis
